Pathway: alpha-Linolenic acid metabolism - Serpentinimonas raichei
KEGG pathway cbaa00592
Organism: Serpentinimonas raichei (Prokaryotes > Bacteria > Betaproteobacteria > Serpentinimonas)
Genes are placed on KEGG's reference pathway by orthology. The organism may not use every step.
Class: Metabolism > Lipid metabolism

## Reactions
- 3-Oxo-OPC8-CoA => OPC6-CoA. OPC6-CoA + Acetyl-CoA <=> CoA + 3-Oxo-OPC8-CoA (R07891, EC 2.3.1.16). Catalysed by acetyl-CoA acyltransferase: fadA (SRAA_1900).
- 3-Oxo-OPC6-CoA => OPC4-CoA. OPC4-CoA + Acetyl-CoA <=> CoA + 3-Oxo-OPC6-CoA (R07895, EC 2.3.1.16). Catalysed by acetyl-CoA acyltransferase: fadA.
- 3-Oxo-OPC4-CoA => (+)-7-Isojasmonic acid CoA. (+)-7-Isojasmonic acid CoA + Acetyl-CoA <=> CoA + 3-Oxo-OPC4-CoA (R07899, EC 2.3.1.16). Catalysed by acetyl-CoA acyltransferase: fadA.
